Organism: Niabella soli DSM 19437, genome GCF_000243115.2 (Bacteroidota); 11 of 18 orthologous groups of one pathway present.

- Pgi, Glucose-6-phosphate isomerase (COG0166; EC 5.3.1.9): NIASO_RS05020 (WP_008582961.1, 549 aa)
  alpha-D-glucose 6-phosphate = beta-D-fructose 6-phosphate
- PfkA, 6-phosphofructokinase, ATP- or PPi-dependent (COG0205; EC 2.7.1.11;EC 2.7.1.90): NIASO_RS04895 (WP_008582992.1, 406 aa)
  beta-D-fructose 6-phosphate + ATP = beta-D-fructose 1,6-bisphosphate + ADP + H(+); beta-D-fructose 6-phosphate + diphosphate = beta-D-fructose 1,6-bisphosphate + phosphate + H(+)
- RbsK, 6-phosphofructokinase, ribokinase family (COG0524; EC 2.7.1.11): NIASO_RS01795 (WP_008581907.1, 301 aa), NIASO_RS10425 (WP_008585606.1, 309 aa), NIASO_RS11685 (WP_008586027.1, 299 aa), NIASO_RS16735 (WP_025299082.1, 308 aa), NIASO_RS17385 (WP_008588106.1, 341 aa)
  beta-D-fructose 6-phosphate + ATP = beta-D-fructose 1,6-bisphosphate + ADP + H(+)
- Fba, Fructose bisphosphate aldolase, class II (COG0191; EC 4.1.2.13): NIASO_RS02875 (WP_008583639.1, 356 aa)
  beta-D-fructose 1,6-bisphosphate = D-glyceraldehyde 3-phosphate + dihydroxyacetone phosphate
- FbaB, Fructose bisphosphate aldolase, class IA (COG1830; EC 4.1.2.13): NIASO_RS00450 (WP_008582265.1, 357 aa)
  beta-D-fructose 1,6-bisphosphate = D-glyceraldehyde 3-phosphate + dihydroxyacetone phosphate
- TpiA, Triosephosphate isomerase (COG0149; EC 5.3.1.1): NIASO_RS05665 (WP_008582738.1, 253 aa)
  D-glyceraldehyde 3-phosphate = dihydroxyacetone phosphate
- GapA, Glyceraldehyde-3-phosphate dehydrogenase (COG0057; EC 1.2.1.12): NIASO_RS09515 (WP_008585339.1, 337 aa)
  D-glyceraldehyde 3-phosphate + phosphate + NAD(+) = (2R)-3-phospho-glyceroyl phosphate + NADH + H(+)
- Pgk, 3-phosphoglycerate kinase (COG0126; EC 2.7.2.3): NIASO_RS09510 (WP_008585337.1, 399 aa)
  (2R)-3-phosphoglycerate + ATP = (2R)-3-phospho-glyceroyl phosphate + ADP
- GpmI, Phosphoglycerate mutase, BPG-independent (COG0696; EC 5.4.2.12): NIASO_RS17945 (WP_008588329.1, 514 aa)
  (2R)-2-phosphoglycerate = (2R)-3-phosphoglycerate
- Eno, Enolase (COG0148; EC 4.2.1.11): NIASO_RS10600 (WP_008585660.1, 430 aa)
  (2R)-2-phosphoglycerate = phosphoenolpyruvate + H2O
- PykF, Pyruvate kinase (COG0469; EC 2.7.1.40): NIASO_RS04900 (WP_008582991.1, 498 aa)
  pyruvate + ATP = phosphoenolpyruvate + ADP + H(+)
Not found in this genome: Glk (COG0837), Hxk (COG5026), OxdD (COG2140), Pfk2 (COG4809), Fba1 (COG3588), GpmA (COG0588), ApgM (COG3635)

Pathway or system: Glycolysis.
